Tetrahydrofolate biosynthesis in Allolucifera butyrica

Class: Cofactor biosynthesis. Proteins placed by automatic annotation (unreviewed entries).

Sub-pathway: 2-amino-4-hydroxy-6-hydroxymethyl-7,8-dihydropteridine diphosphate from 7,8-dihydroneopterin triphosphate
Step 3 of 4: dihydroneopterin aldolase (EC 4.1.2.25). Genes: LUCI_3378 (A0A498RDG9)
  7,8-dihydroneopterin = 6-hydroxymethyl-7,8-dihydropterin + glycolaldehyde [RHEA:10540]
Step 4 of 4: 2-amino-4-hydroxy-6-hydroxymethyldihydropteridine diphosphokinase (EC 2.7.6.3). Genes: LUCI_3377 (A0A498RDB1)
  6-hydroxymethyl-7,8-dihydropterin + ATP = (7,8-dihydropterin-6-yl)methyl diphosphate + AMP + H(+) [RHEA:11412]

Sub-pathway: 7,8-dihydrofolate from 2-amino-4-hydroxy-6-hydroxymethyl-7,8-dihydropteridine diphosphate and 4-aminobenzoate
Step 1 of 2: dihydropteroate synthase (EC 2.5.1.15). Genes: LUCI_3379 (A0A498R9A8)
  (7,8-dihydropterin-6-yl)methyl diphosphate + 4-aminobenzoate = 7,8-dihydropteroate + diphosphate [RHEA:19949]
